Organism: Fundidesulfovibrio magnetotacticus. Proteins placed by automatic annotation (unreviewed entries).

Sub-pathway: sulfite from sulfate
Step 2 of 3: adenylyl-sulfate kinase (EC 2.7.1.25). Genes: cysC_2 (NNJEOMEG_02663, A0A6V8M2Z4)
  adenosine 5'-phosphosulfate + ATP = 3'-phosphoadenylyl sulfate + ADP + H(+) [RHEA:24152]

Pathway: hydrogen sulfide biosynthesis (sulfur metabolism) in Fundidesulfovibrio magnetotacticus.
